A KEGG organism pathway
Organism: Staphylococcus ursi (Prokaryotes > Bacteria > Bacilli > Staphylococcus)
The steps and any description are KEGG's general ones. This genome's genes are matched to them by orthology.
Only part of this genome's gene assignments is listed here.

[Reactions]
Ammonia => L-Glutamine. ATP + L-Glutamate + Ammonia <=> ADP + Orthophosphate + L-Glutamine (R00253, EC 6.3.1.2). Catalysed by glutamine synthetase: glnA (GZH82_08235).
L-Glutamine => Carbamoyl phosphate. 2 ATP + L-Glutamine + HCO3- + H2O <=> 2 ADP + Orthophosphate + L-Glutamate + Carbamoyl phosphate (R00575, EC 6.3.5.5). Catalysed by carbamoyl-phosphate synthase large subunit: carB (GZH82_04580).
L-Glutamine => Ammonia. L-Glutamine + H2O <=> L-Glutamate + Ammonia (R00256, EC 3.5.1.2, 6.3.5.5). Catalysed by carbamoyl-phosphate synthase large subunit: carB; phosphoribosylformylglycinamidine synthase subunit PurQ / glutaminase: purQ (GZH82_03875).
Urea => Ammonia + HCO3-. Urea + 2 H2O <=> HCO3- + 2 Ammonia (R13420, EC 3.5.1.5). Catalysed by urease subunit alpha: ureC (GZH82_02335).

The pathway described above: Arginine biosynthesis - Staphylococcus ursi
KEGG pathway surs00220
Class: Metabolism > Amino acid metabolism
